Cyanoamino acid metabolism - Ruoffia tabacinasalis
KEGG pathway rtf00460
Organism: Ruoffia tabacinasalis (Prokaryotes > Bacteria > Bacilli > Ruoffia)
Derived from the reference map by orthology, which does not show that the pathway is active here.
Only part of this genome's gene assignments is listed here.
Class: Metabolism > Metabolism of other amino acids

Reactions
  Dhurrin => (S)-4-Hydroxymandelonitrile. Dhurrin + H2O <=> (S)-4-Hydroxymandelonitrile + beta-D-Glucose (R10035, EC 3.2.1.21). Catalysed by beta-glucosidase: VQP54_01890.
  Glycine <=> L-Serine. 5,10-Methylenetetrahydrofolate + Glycine + H2O <=> Tetrahydrofolate + L-Serine (R00945, EC 2.1.2.1). Catalysed by glycine hydroxymethyltransferase: glyA (VQP54_02955).
  Prunasin => Mandelonitrile. Prunasin + H2O <=> Mandelonitrile + D-Glucose (R02558, EC 3.2.1.21). Catalysed by beta-glucosidase: VQP54_01890.
  Amygdalin => Prunasin. Prunasin + D-Glucose <=> Amygdalin + H2O (R02985, EC 3.2.1.21). Catalysed by beta-glucosidase: VQP54_01890.
  Lotaustralin => (2R)-2-Hydroxy-2-methylbutanenitrile. Lotaustralin + H2O <=> (2R)-2-Hydroxy-2-methylbutanenitrile + beta-D-Glucose (R10039, EC 3.2.1.21). Catalysed by beta-glucosidase: VQP54_01890.
  Linamarin => Acetone cyanohydrin. Linamarin + H2O <=> Acetone cyanohydrin + beta-D-Glucose (R10040, EC 3.2.1.21). Catalysed by beta-glucosidase: VQP54_01890.
